PpGpp biosynthesis in Enterococcus dispar ATCC 51266

Class: Purine metabolism. Proteins placed by automatic annotation (unreviewed entries).

Sub-pathway: ppGpp from GTP
Step 1 of 2: GTP diphosphokinase (EC 2.7.6.5). Genes: OMK_01800 (S0K7F5)
  GTP + ATP = guanosine 3'-diphosphate 5'-triphosphate + AMP [RHEA:22088]

Not placed at a step:
Other members. Genes: OMK_00051 (S0KGI1)
